Pathway: Mismatch repair - Thioclava electrotropha
KEGG pathway tec03430
Organism: Thioclava electrotropha (Prokaryotes > Bacteria > Alphaproteobacteria > Thioclava)
The steps and any description are KEGG's general ones. This genome's genes are matched to them by orthology.
Class: Genetic Information Processing > Replication and repair

[Genes]
  mutS (AKL02_020205): DNA mismatch repair protein MutS [K03555]
  mutL (AKL02_019040): DNA mismatch repair endonuclease MutL [K03572]
  AKL02_006885: UvrD-helicase domain-containing protein [K03657; EC 5.6.2.4]
  AKL02_005915: exodeoxyribonuclease VII large subunit [K03601; EC 3.1.11.6]
  AKL02_000870: exodeoxyribonuclease VII small subunit [K03602; EC 3.1.11.6]
  recJ (AKL02_014090): single-stranded-DNA-specific exonuclease RecJ [K07462; EC 3.1.-.-]
  ssb (AKL02_010160): single-stranded DNA-binding protein [K03111]
  dnaE (AKL02_015415): DNA polymerase III subunit alpha [K02337; EC 2.7.7.7]
  AKL02_019280: DNA polymerase III subunit beta [K02338; EC 2.7.7.7]
  AKL02_013870: DNA polymerase III subunit gamma/tau [K02343; EC 2.7.7.7]
  AKL02_019105: DNA polymerase III subunit delta [K02340; EC 2.7.7.7]
  AKL02_014335: DNA polymerase III subunit delta' [K02341; EC 2.7.7.7]
  AKL02_016440: exonuclease [K02342; EC 2.7.7.7]
  AKL02_016475: DNA polymerase III subunit epsilon [K02342; EC 2.7.7.7]
  dnaQ (AKL02_020290): DNA polymerase III subunit epsilon [K02342; EC 2.7.7.7]
  AKL02_007770: DNA polymerase III subunit chi [K02339; EC 2.7.7.7]
  ligA (AKL02_010700): NAD-dependent DNA ligase LigA [K01972; EC 6.5.1.2]
